Organism: Nymphaea colorata

Inferred computationally, by protein orthology, from the curated rice pathway; names of forms and residue numbers follow that pathway's proteins.

Steps (the source gives no order):

1. Expression of CSLD1
Outputs: NC12G0185390
Location: plasma membrane

2. Expression of EXPA17
Outputs: NC9G0274740
Location: cell wall

3. Expression of FH1
Outputs: Homologues of FH1
Location: plasma membrane
Where:
  Homologues of FH1 = any of NC2G0126600, NC3G0204650

4. Expression of SNDP1
Outputs: NC9G0172600
Location: plasma membrane

5. Expression of AUX1
Outputs: NC6G0259370
Location: plasma membrane

6. Expression of NOX3
Outputs: NC5G0262610
Location: plasma membrane

7. Expression of ABIL2
Outputs: NC6G0254320
Location: cytosol

8. Expression of SAPK10
Outputs: Homologues of SnRK2-like
Location: cytosol
Where:
  Homologues of SnRK2-like = any of NC4G0030750, NC3G0222180

Genes (10): NC12G0185390, NC2G0126600, NC3G0204650, NC3G0222180, NC4G0030750, NC5G0262610, NC6G0254320, NC6G0259370, NC9G0172600, NC9G0274740

These steps make up the pathway: Development of root hair
Plant Reactome R-NCO-9639861; GO: root hair cell development (GO:0080147)

Parent pathway: Root structure development